15 > 4 > 1 > 1 > 2
Solanum tuberosum, MapMan bin assignment (Mercator4 v7, UniTato)

Identifier: 15.4.1.1.2
Parent bin: RNA processing > mRNA modification > RNA 5'-end processing > RNA 5'-end capping

Genes assigned to this bin (5):
Soltu.DM.03G032500 Soltu.DM.09G008110 Soltu.DM.09G008130 Soltu.DM.09G008150 Soltu.DM.11G005080
